Cell cycle organisation > DNA replication > preinitiation > MCM replicative DNA helicase complex > associated component BICE1
Arabidopsis thaliana, MapMan bin assignment (PLAZA 5.0)

Identifier: 13.2.1.2.8
Parent bin: Cell cycle organisation > DNA replication > preinitiation > MCM replicative DNA helicase complex

Genes assigned to this bin (1):
- EDA35 (temperature sensing protein-like protein)
